Gluconeogenesis in Lachnoanaerobaculum saburreum F0468

Class: Carbohydrate biosynthesis. Proteins placed by automatic annotation (unreviewed entries).

Member: fructose-bisphosphatase (EC 3.1.3.11). Genes: fbp (HMPREF9970_1355, I0RA35)
  beta-D-fructose 1,6-bisphosphate + H2O = beta-D-fructose 6-phosphate + phosphate [RHEA:11064]
Member: glucose-6-phosphate isomerase (EC 5.3.1.9). Genes: pgi (HMPREF9970_0569, I0R944)
  alpha-D-glucose 6-phosphate = beta-D-fructose 6-phosphate [RHEA:11816]
Member: triose-phosphate isomerase (EC 5.3.1.1). Genes: tpiA_2 (HMPREF9970_1561, I0R6C7), tpiA_1 (HMPREF9970_2122, I0R886)
  D-glyceraldehyde 3-phosphate = dihydroxyacetone phosphate [RHEA:18585]
Member: phosphoenolpyruvate carboxykinase (ATP) (EC 4.1.1.49). Genes: pckA (HMPREF9970_2797, I0R3U5)
  oxaloacetate + ATP = phosphoenolpyruvate + ADP + CO2 [RHEA:18617]
Member: L-serine ammonia-lyase (EC 4.3.1.17). Genes: sdaAB (HMPREF9970_2525, I0R5H1)
  L-serine = pyruvate + NH4(+) [RHEA:19169]
